Organism: Panicum hallii
Source: MapMan bin assignment (PLAZA 5.0)

Genes assigned to this bin (2):
- Pahal.3G174600
- Pahal.5G175100

MapMan bin: Protein homeostasis > ubiquitin-proteasome system > ubiquitin-fold protein conjugation > Cullin-based ubiquitylation complexes > CUL4-DDB1 E3 ubiquitin ligase complexes > substrate adaptor activities > COP1-SPA substrate adaptor subcomplex > regulator component SPA
Identifier: 19.2.2.8.3.4.4.2
Parent bin: Protein homeostasis > ubiquitin-proteasome system > ubiquitin-fold protein conjugation > Cullin-based ubiquitylation complexes > CUL4-DDB1 E3 ubiquitin ligase complexes > substrate adaptor activities > COP1-SPA substrate adaptor subcomplex
